DHRS4: predicted functional interactions
Reactome functional interaction network. Organism: Homo sapiens.

- DHRS4 has a predicted functional interaction (classifier score) with DHRS4L2 (0.94).